# Protein biosynthesis > organelle machinery > mitochondrial ribosome > large ribosomal subunit proteome > component mtRPL4

Organism: Physcomitrium patens
Source: MapMan bin assignment (PLAZA 5.0)

Genes assigned to this bin (1):
- LOC112290157 (uncharacterized LOC112290157)

Identifier: 17.7.1.1.5
Parent bin: Protein biosynthesis > organelle machinery > mitochondrial ribosome > large ribosomal subunit proteome
